L-serine biosynthesis in Pedobacter puniceus

Class: Amino-acid biosynthesis. Proteins placed by automatic annotation (unreviewed entries).

Sub-pathway: L-serine from 3-phospho-D-glycerate
Step 2 of 3: phosphoserine transaminase (EC 2.6.1.52). Genes: serC (GJJ64_16095, A0A7K0FUA1)
  O-phospho-L-serine + 2-oxoglutarate = 3-phosphooxypyruvate + L-glutamate [RHEA:14329]
  4-(phosphooxy)-L-threonine + 2-oxoglutarate = (R)-3-hydroxy-2-oxo-4-phosphooxybutanoate + L-glutamate [RHEA:16573]
